Murein Recycling in Bacillus halmapalus DSM 8723
Subsystem of EMBL GEMs Bacillus halmapalus DSM 8723, a genome-scale metabolic model of Bacillus halmapalus DSM 8723. It holds 19 reactions and 9 genes.
The model file names no subsystems; reactions are grouped by the subsystem or pathway that their identifiers have in BiGG, VMH, KEGG or MetaCyc, so a group may be only a fragment of its pathway.

1. Murein D,D-endopeptidase (murein5px4p) (periplasm)
   H2O + Two disacharide linked murein units, pentapeptide crosslinked tetrapeptide (A2pm->D-ala) (middle of chain) → Two linked disacharide pentapeptide and tetrapeptide murein units (uncrosslinked, middle of chain)  (periplasm)

2. Murein L,D-endopeptidase (murein3px3p) (periplasm)
   H2O + Two disacharide linked murein units, tripeptide crosslinked tripeptide (A2pm->A2pm) (middle of chain) → Two linked disacharide tripeptide murein units (uncrosslinked, middle of chain)  (periplasm)
   Genes: WP_078378461.1 or WP_078379399.1 or WP_078380841.1

3. Murein lytic transglycosylase (murein3p3p) (periplasm)
   Two linked disacharide tripeptide murein units (uncrosslinked, middle of chain) → 2 N-Acetyl-D-glucosamine(anhydrous)N-Acetylmuramyl-tripeptide  (periplasm)
   Genes: WP_078378420.1 or WP_078381409.1

4. GlcNAc-anhMurNAc tripeptide transport in via proton symport (periplasm)
   N-Acetyl-D-glucosamine(anhydrous)N-Acetylmuramyl-tripeptide [periplasm] + H+ [periplasm] → N-Acetyl-D-glucosamine(anhydrous)N-Acetylmuramyl-tripeptide [cytosol] + H+ [cytosol]

5. N-Acetyl-D-glucosamine(anhydrous)N-Acetylmuramyl-tripeptide beta -1,4-N-acetylglucosaminidase
   N-Acetyl-D-glucosamine(anhydrous)N-Acetylmuramyl-tripeptide + H2O → N-Acetyl-D-glucosamine + 1,6-anhydrous-N-Acetylmuramyl-tripeptide  (cytosol)

6. N-acetylglucosamine kinase, EC 2.7.1.59
   N-Acetyl-D-glucosamine + ATP → N-Acetyl-D-glucosamine 6-phosphate + ADP + H+  (cytosol)

7. Anhydrous-N-Acetylmuramyl-tripeptide amidase
   1,6-anhydrous-N-Acetylmuramyl-tripeptide + H2O → L-alanine-D-glutamate-meso-2,6-diaminoheptanedioate + 1,6-anhydrous-N-Acetylmuramate  (cytosol)
   Genes: WP_078379258.1

8. L-alanyl-gamma-D-glutamyl-meso-diaminopimelate hydrolase
   L-alanine-D-glutamate-meso-2,6-diaminoheptanedioate + H2O → Meso-2,6-Diaminoheptanedioate + L-alanine-D-glutamate  (cytosol)

9. L-alanyl-gamma-glutamate epimerase, EC 5.1.1.20
   L-alanine-D-glutamate ⇌ L-alanine-L-glutamate  (cytosol)

10. L-alanyl-gamma-L-glutamate peptidase, EC 3.4.13.18
   L-alanine-L-glutamate + H2O → L-Alanine + L-Glutamate  (cytosol)
   Genes: WP_078379908.1

11. UDP-N-acetylmuramate:L-alanyl-gamma-D-glutamyl-meso-diaminopimelate ligase
   L-alanine-D-glutamate-meso-2,6-diaminoheptanedioate + ATP + UDP-N-acetylmuramate → ADP + H+ + Phosphate + UDP-N-acetylmuramoyl-L-alanyl-D-gamma-glutamyl-meso-2,6-diaminopimelate  (cytosol)

12. 1,6-anhydrous-N-Acetylmuramate kinase
   1,6-anhydrous-N-Acetylmuramate + ATP + H2O → N-acetylmuramate 6-phosphate + ADP + H+  (cytosol)
   Genes: WP_078382121.1

13. Murein lytic transglycosylase (murein4p4p) (periplasm)
   Two linked disacharide tetrapeptide murein units (uncrosslinked, middle of chain) → 2 N-Acetyl-D-glucosamine(anhydrous)N-Acetylmuramyl-tetrapeptide  (periplasm)
   Genes: WP_078378420.1 or WP_078381409.1

14. GlcNAc-anhMurNAc tetrapeptide transport in via proton symport (periplasm)
   N-Acetyl-D-glucosamine(anhydrous)N-Acetylmuramyl-tetrapeptide [periplasm] + H+ [periplasm] → N-Acetyl-D-glucosamine(anhydrous)N-Acetylmuramyl-tetrapeptide [cytosol] + H+ [cytosol]

15. N-Acetyl-D-glucosamine(anhydrous)N-Acetylmuramyl-tetrapeptide L,D-carboxypeptidase
   N-Acetyl-D-glucosamine(anhydrous)N-Acetylmuramyl-tetrapeptide + H2O → D-Alanine + N-Acetyl-D-glucosamine(anhydrous)N-Acetylmuramyl-tripeptide  (cytosol)
   Genes: WP_078381196.1

16. N-Acetyl-D-glucosamine(anhydrous)N-Acetylmuramyl-tetrapeptide beta -1,4-N-acetylglucosaminidase
   N-Acetyl-D-glucosamine(anhydrous)N-Acetylmuramyl-tetrapeptide + H2O → N-Acetyl-D-glucosamine + 1,6-anhydrous-N-Acetylmuramyl-tetrapeptide  (cytosol)

17. Anhydrous-N-Acetylmuramyl-tetrapeptide amidase
   1,6-anhydrous-N-Acetylmuramyl-tetrapeptide + H2O → L-alanine-D-glutamate-meso-2,6-diaminoheptanedioate-D-alanine + 1,6-anhydrous-N-Acetylmuramate  (cytosol)
   Genes: WP_078379258.1

18. Tetrapeptide L,D-carboxypeptidase
   L-alanine-D-glutamate-meso-2,6-diaminoheptanedioate-D-alanine + H2O → L-alanine-D-glutamate-meso-2,6-diaminoheptanedioate + D-Alanine  (cytosol)
   Genes: WP_078381196.1

19. Anhydrous-N-Acetylmuramyl-tetrapeptide L,D-carboxypeptidase
   1,6-anhydrous-N-Acetylmuramyl-tetrapeptide + H2O → D-Alanine + 1,6-anhydrous-N-Acetylmuramyl-tripeptide  (cytosol)
   Genes: WP_078381196.1